Organism: Trifolium pratense
Source: PlantRegMap
Method: promoter scan with the factor's binding motif, no further support

Genes with the motif in their promoter (875):
Tp57577_TGAC_v2_gene12455, Tp57577_TGAC_v2_gene36756, Tp57577_TGAC_v2_gene35978, Tp57577_TGAC_v2_gene30150, Tp57577_TGAC_v2_gene35795, Tp57577_TGAC_v2_gene6198, Tp57577_TGAC_v2_gene4238, Tp57577_TGAC_v2_gene30035, Tp57577_TGAC_v2_gene5229, Tp57577_TGAC_v2_gene30028, Tp57577_TGAC_v2_gene25623, Tp57577_TGAC_v2_gene6718, Tp57577_TGAC_v2_gene25421, Tp57577_TGAC_v2_gene666, Tp57577_TGAC_v2_gene9873, Tp57577_TGAC_v2_gene30809, Tp57577_TGAC_v2_gene35735, Tp57577_TGAC_v2_gene3118, Tp57577_TGAC_v2_gene1379, Tp57577_TGAC_v2_gene5822, Tp57577_TGAC_v2_gene26006, Tp57577_TGAC_v2_gene1039, Tp57577_TGAC_v2_gene948, Tp57577_TGAC_v2_gene12283, Tp57577_TGAC_v2_gene11416,
Tp57577_TGAC_v2_gene31311, Tp57577_TGAC_v2_gene19425, Tp57577_TGAC_v2_gene8164, Tp57577_TGAC_v2_gene1452, Tp57577_TGAC_v2_gene37815, Tp57577_TGAC_v2_gene20081, Tp57577_TGAC_v2_gene13128, Tp57577_TGAC_v2_gene2013, Tp57577_TGAC_v2_gene5121, Tp57577_TGAC_v2_gene34520, Tp57577_TGAC_v2_gene8327, Tp57577_TGAC_v2_gene9833, Tp57577_TGAC_v2_gene9870, Tp57577_TGAC_v2_gene36876, Tp57577_TGAC_v2_gene26325, Tp57577_TGAC_v2_gene27398, Tp57577_TGAC_v2_gene30752, Tp57577_TGAC_v2_gene5015, Tp57577_TGAC_v2_gene34694, Tp57577_TGAC_v2_gene32744, Tp57577_TGAC_v2_gene26746, Tp57577_TGAC_v2_gene29809, Tp57577_TGAC_v2_gene4644, Tp57577_TGAC_v2_gene8159, Tp57577_TGAC_v2_gene1146,
Tp57577_TGAC_v2_gene11499, Tp57577_TGAC_v2_gene21211, Tp57577_TGAC_v2_gene6273, Tp57577_TGAC_v2_gene6715, Tp57577_TGAC_v2_gene2904, Tp57577_TGAC_v2_gene32581, Tp57577_TGAC_v2_gene6390, Tp57577_TGAC_v2_gene6770, Tp57577_TGAC_v2_gene32881, Tp57577_TGAC_v2_gene11297, Tp57577_TGAC_v2_gene1787, Tp57577_TGAC_v2_gene24560, Tp57577_TGAC_v2_gene21329, Tp57577_TGAC_v2_gene18216, Tp57577_TGAC_v2_gene34256, Tp57577_TGAC_v2_gene430, Tp57577_TGAC_v2_gene921, Tp57577_TGAC_v2_gene12572, Tp57577_TGAC_v2_gene30987, Tp57577_TGAC_v2_gene6679, Tp57577_TGAC_v2_gene15370, Tp57577_TGAC_v2_gene34294, Tp57577_TGAC_v2_gene11278, Tp57577_TGAC_v2_gene34969, Tp57577_TGAC_v2_gene36089,
Tp57577_TGAC_v2_gene37502, Tp57577_TGAC_v2_gene13010, Tp57577_TGAC_v2_gene18698, Tp57577_TGAC_v2_gene17083, Tp57577_TGAC_v2_gene33534, Tp57577_TGAC_v2_gene7515, Tp57577_TGAC_v2_gene22853, Tp57577_TGAC_v2_gene2497, Tp57577_TGAC_v2_gene31470, Tp57577_TGAC_v2_gene1878, Tp57577_TGAC_v2_gene24623, Tp57577_TGAC_v2_gene34168, Tp57577_TGAC_v2_gene3281, Tp57577_TGAC_v2_gene4027, Tp57577_TGAC_v2_gene20952, Tp57577_TGAC_v2_gene24765, Tp57577_TGAC_v2_gene19303, Tp57577_TGAC_v2_gene26985, Tp57577_TGAC_v2_gene19714, Tp57577_TGAC_v2_gene10249, Tp57577_TGAC_v2_gene34389, Tp57577_TGAC_v2_gene18908, Tp57577_TGAC_v2_gene14453, Tp57577_TGAC_v2_gene26914, Tp57577_TGAC_v2_gene40211,
Tp57577_TGAC_v2_gene7289, Tp57577_TGAC_v2_gene24714, Tp57577_TGAC_v2_gene2092, Tp57577_TGAC_v2_gene15196, Tp57577_TGAC_v2_gene26499, Tp57577_TGAC_v2_gene21231, Tp57577_TGAC_v2_gene13960, Tp57577_TGAC_v2_gene10816, Tp57577_TGAC_v2_gene14847, Tp57577_TGAC_v2_gene7576, Tp57577_TGAC_v2_gene17346, Tp57577_TGAC_v2_gene11207, Tp57577_TGAC_v2_gene3671, Tp57577_TGAC_v2_gene2012, Tp57577_TGAC_v2_gene28150, Tp57577_TGAC_v2_gene26763, Tp57577_TGAC_v2_gene10865, Tp57577_TGAC_v2_gene17332, Tp57577_TGAC_v2_gene32729, Tp57577_TGAC_v2_gene2157, Tp57577_TGAC_v2_gene11781, Tp57577_TGAC_v2_gene23430, Tp57577_TGAC_v2_gene19646, Tp57577_TGAC_v2_gene32138, Tp57577_TGAC_v2_gene33817,
Tp57577_TGAC_v2_gene16021, Tp57577_TGAC_v2_gene14391, Tp57577_TGAC_v2_gene18952, Tp57577_TGAC_v2_gene35693, Tp57577_TGAC_v2_gene11115, Tp57577_TGAC_v2_gene22275, Tp57577_TGAC_v2_gene12912, Tp57577_TGAC_v2_gene12866, Tp57577_TGAC_v2_gene824, Tp57577_TGAC_v2_gene4665, Tp57577_TGAC_v2_gene22344, Tp57577_TGAC_v2_gene277, Tp57577_TGAC_v2_gene29216, Tp57577_TGAC_v2_gene8637, Tp57577_TGAC_v2_gene21824, Tp57577_TGAC_v2_gene18697, Tp57577_TGAC_v2_gene1523, Tp57577_TGAC_v2_gene20580, Tp57577_TGAC_v2_gene30716, Tp57577_TGAC_v2_gene27086, Tp57577_TGAC_v2_gene27330, Tp57577_TGAC_v2_gene22145, Tp57577_TGAC_v2_gene12531, Tp57577_TGAC_v2_gene11920, Tp57577_TGAC_v2_gene28986,
Tp57577_TGAC_v2_gene20386, Tp57577_TGAC_v2_gene33690, Tp57577_TGAC_v2_gene32982, Tp57577_TGAC_v2_gene29796, Tp57577_TGAC_v2_gene8553, Tp57577_TGAC_v2_gene39725, Tp57577_TGAC_v2_gene20450, Tp57577_TGAC_v2_gene14610, Tp57577_TGAC_v2_gene15117, Tp57577_TGAC_v2_gene4144, Tp57577_TGAC_v2_gene36838, Tp57577_TGAC_v2_gene21331, Tp57577_TGAC_v2_gene4781, Tp57577_TGAC_v2_gene13983, Tp57577_TGAC_v2_gene1142, Tp57577_TGAC_v2_gene35878, Tp57577_TGAC_v2_gene30734, Tp57577_TGAC_v2_gene17113, Tp57577_TGAC_v2_gene12597, Tp57577_TGAC_v2_gene24124, Tp57577_TGAC_v2_gene23876, Tp57577_TGAC_v2_gene36811, Tp57577_TGAC_v2_gene34581, Tp57577_TGAC_v2_gene3087, Tp57577_TGAC_v2_gene21619,
Tp57577_TGAC_v2_gene37471, Tp57577_TGAC_v2_gene5905, Tp57577_TGAC_v2_gene30900, Tp57577_TGAC_v2_gene29827, Tp57577_TGAC_v2_gene26918, Tp57577_TGAC_v2_gene40148, Tp57577_TGAC_v2_gene16167, Tp57577_TGAC_v2_gene14583, Tp57577_TGAC_v2_gene30727, Tp57577_TGAC_v2_gene24734, Tp57577_TGAC_v2_gene7818, Tp57577_TGAC_v2_gene13407, Tp57577_TGAC_v2_gene2591, Tp57577_TGAC_v2_gene36931, Tp57577_TGAC_v2_gene36558, Tp57577_TGAC_v2_gene17581, Tp57577_TGAC_v2_gene33340, Tp57577_TGAC_v2_gene12655, Tp57577_TGAC_v2_gene26696, Tp57577_TGAC_v2_gene8790, Tp57577_TGAC_v2_gene16143, Tp57577_TGAC_v2_gene17117, Tp57577_TGAC_v2_gene37083, Tp57577_TGAC_v2_gene29810, Tp57577_TGAC_v2_gene17987,
Tp57577_TGAC_v2_gene28484, Tp57577_TGAC_v2_gene10556, Tp57577_TGAC_v2_gene34627, Tp57577_TGAC_v2_gene13798, Tp57577_TGAC_v2_gene12861, Tp57577_TGAC_v2_gene7107, Tp57577_TGAC_v2_gene3546, Tp57577_TGAC_v2_gene24796, Tp57577_TGAC_v2_gene16145, Tp57577_TGAC_v2_gene25052, Tp57577_TGAC_v2_gene17940, Tp57577_TGAC_v2_gene16685, Tp57577_TGAC_v2_gene868, Tp57577_TGAC_v2_gene931, Tp57577_TGAC_v2_gene8543, Tp57577_TGAC_v2_gene16488, Tp57577_TGAC_v2_gene12674, Tp57577_TGAC_v2_gene25028, Tp57577_TGAC_v2_gene3542, Tp57577_TGAC_v2_gene34786, Tp57577_TGAC_v2_gene6564, Tp57577_TGAC_v2_gene4704, Tp57577_TGAC_v2_gene8155, Tp57577_TGAC_v2_gene22156, Tp57577_TGAC_v2_gene3572,
Tp57577_TGAC_v2_gene980, Tp57577_TGAC_v2_gene39259, Tp57577_TGAC_v2_gene28543, Tp57577_TGAC_v2_gene11924, Tp57577_TGAC_v2_gene4041, Tp57577_TGAC_v2_gene35209, Tp57577_TGAC_v2_gene33181, Tp57577_TGAC_v2_gene29146, Tp57577_TGAC_v2_gene13308, Tp57577_TGAC_v2_gene30332, Tp57577_TGAC_v2_gene18803, Tp57577_TGAC_v2_gene31572, Tp57577_TGAC_v2_gene14981, Tp57577_TGAC_v2_gene31774, Tp57577_TGAC_v2_gene6388, Tp57577_TGAC_v2_gene17313, Tp57577_TGAC_v2_gene8373, Tp57577_TGAC_v2_gene11796, Tp57577_TGAC_v2_gene5340, Tp57577_TGAC_v2_gene2085, Tp57577_TGAC_v2_gene37951, Tp57577_TGAC_v2_gene18524, Tp57577_TGAC_v2_gene11962, Tp57577_TGAC_v2_gene24688, Tp57577_TGAC_v2_gene29696,
Tp57577_TGAC_v2_gene18911, Tp57577_TGAC_v2_gene28791, Tp57577_TGAC_v2_gene9707, Tp57577_TGAC_v2_gene33456, Tp57577_TGAC_v2_gene14262, Tp57577_TGAC_v2_gene29082, Tp57577_TGAC_v2_gene12158, Tp57577_TGAC_v2_gene1509, Tp57577_TGAC_v2_gene75, Tp57577_TGAC_v2_gene14223, Tp57577_TGAC_v2_gene4956, Tp57577_TGAC_v2_gene30360, Tp57577_TGAC_v2_gene5939, Tp57577_TGAC_v2_gene10501, Tp57577_TGAC_v2_gene2501, Tp57577_TGAC_v2_gene23593, Tp57577_TGAC_v2_gene33768, Tp57577_TGAC_v2_gene34687, Tp57577_TGAC_v2_gene12495, Tp57577_TGAC_v2_gene29200, Tp57577_TGAC_v2_gene32777, Tp57577_TGAC_v2_gene722, Tp57577_TGAC_v2_gene11110, Tp57577_TGAC_v2_gene39987, Tp57577_TGAC_v2_gene14296,
Tp57577_TGAC_v2_gene28762, Tp57577_TGAC_v2_gene8584, Tp57577_TGAC_v2_gene32070, Tp57577_TGAC_v2_gene12848, Tp57577_TGAC_v2_gene28891, Tp57577_TGAC_v2_gene23574, Tp57577_TGAC_v2_gene10284, Tp57577_TGAC_v2_gene38389, Tp57577_TGAC_v2_gene19517, Tp57577_TGAC_v2_gene16022, Tp57577_TGAC_v2_gene24059, Tp57577_TGAC_v2_gene31258, Tp57577_TGAC_v2_gene30372, Tp57577_TGAC_v2_gene24483, Tp57577_TGAC_v2_gene39243, Tp57577_TGAC_v2_gene16636, Tp57577_TGAC_v2_gene11627, Tp57577_TGAC_v2_gene6149, Tp57577_TGAC_v2_gene17406, Tp57577_TGAC_v2_gene9543, Tp57577_TGAC_v2_gene24183, Tp57577_TGAC_v2_gene18291, Tp57577_TGAC_v2_gene18520, Tp57577_TGAC_v2_gene4385, Tp57577_TGAC_v2_gene18009,
Tp57577_TGAC_v2_gene16708, Tp57577_TGAC_v2_gene21138, Tp57577_TGAC_v2_gene17224, Tp57577_TGAC_v2_gene35130, Tp57577_TGAC_v2_gene8197, Tp57577_TGAC_v2_gene18178, Tp57577_TGAC_v2_gene12427, Tp57577_TGAC_v2_gene39223, Tp57577_TGAC_v2_gene5139, Tp57577_TGAC_v2_gene6664, Tp57577_TGAC_v2_gene1191, Tp57577_TGAC_v2_gene18279, Tp57577_TGAC_v2_gene15320, Tp57577_TGAC_v2_gene34672, Tp57577_TGAC_v2_gene36586, Tp57577_TGAC_v2_gene3350, Tp57577_TGAC_v2_gene21742, Tp57577_TGAC_v2_gene38185, Tp57577_TGAC_v2_gene1034, Tp57577_TGAC_v2_gene20260, Tp57577_TGAC_v2_gene37978, Tp57577_TGAC_v2_gene22210, Tp57577_TGAC_v2_gene2948, Tp57577_TGAC_v2_gene25945, Tp57577_TGAC_v2_gene26169,
Tp57577_TGAC_v2_gene1920, Tp57577_TGAC_v2_gene38757, Tp57577_TGAC_v2_gene25599, Tp57577_TGAC_v2_gene5984, Tp57577_TGAC_v2_gene33295, Tp57577_TGAC_v2_gene35834, Tp57577_TGAC_v2_gene8799, Tp57577_TGAC_v2_gene36386, Tp57577_TGAC_v2_gene1268, Tp57577_TGAC_v2_gene1307, Tp57577_TGAC_v2_gene20694, Tp57577_TGAC_v2_gene3588, Tp57577_TGAC_v2_gene1060, Tp57577_TGAC_v2_gene14011, Tp57577_TGAC_v2_gene15524, Tp57577_TGAC_v2_gene13539, Tp57577_TGAC_v2_gene28844, Tp57577_TGAC_v2_gene8849, Tp57577_TGAC_v2_gene33439, Tp57577_TGAC_v2_gene7067, Tp57577_TGAC_v2_gene3741, Tp57577_TGAC_v2_gene779, Tp57577_TGAC_v2_gene18371, Tp57577_TGAC_v2_gene12911, Tp57577_TGAC_v2_gene1625,
Tp57577_TGAC_v2_gene491, Tp57577_TGAC_v2_gene2061, Tp57577_TGAC_v2_gene14449, Tp57577_TGAC_v2_gene38017, Tp57577_TGAC_v2_gene28312, Tp57577_TGAC_v2_gene21905, Tp57577_TGAC_v2_gene1771, Tp57577_TGAC_v2_gene11034, Tp57577_TGAC_v2_gene9170, Tp57577_TGAC_v2_gene23279, Tp57577_TGAC_v2_gene24147, Tp57577_TGAC_v2_gene31541, Tp57577_TGAC_v2_gene28230, Tp57577_TGAC_v2_gene11498, Tp57577_TGAC_v2_gene4610, Tp57577_TGAC_v2_gene3107, Tp57577_TGAC_v2_gene3171, Tp57577_TGAC_v2_gene13400, Tp57577_TGAC_v2_gene21312, Tp57577_TGAC_v2_gene7837, Tp57577_TGAC_v2_gene15203, Tp57577_TGAC_v2_gene19652, Tp57577_TGAC_v2_gene17541, Tp57577_TGAC_v2_gene37713, Tp57577_TGAC_v2_gene4775,
Tp57577_TGAC_v2_gene14772, Tp57577_TGAC_v2_gene13713, Tp57577_TGAC_v2_gene19472, Tp57577_TGAC_v2_gene14572, Tp57577_TGAC_v2_gene13865, Tp57577_TGAC_v2_gene39729, Tp57577_TGAC_v2_gene3255, Tp57577_TGAC_v2_gene15184, Tp57577_TGAC_v2_gene1350, Tp57577_TGAC_v2_gene19056, Tp57577_TGAC_v2_gene2623, Tp57577_TGAC_v2_gene38578, Tp57577_TGAC_v2_gene40242, Tp57577_TGAC_v2_gene19815, Tp57577_TGAC_v2_gene5183, Tp57577_TGAC_v2_gene4448, Tp57577_TGAC_v2_gene15031, Tp57577_TGAC_v2_gene13329, Tp57577_TGAC_v2_gene23868, Tp57577_TGAC_v2_gene10217, Tp57577_TGAC_v2_gene21466, Tp57577_TGAC_v2_gene1216, Tp57577_TGAC_v2_gene22984, Tp57577_TGAC_v2_gene3550, Tp57577_TGAC_v2_gene6685,
Tp57577_TGAC_v2_gene35662, Tp57577_TGAC_v2_gene1467, Tp57577_TGAC_v2_gene34062, Tp57577_TGAC_v2_gene35458, Tp57577_TGAC_v2_gene8483, Tp57577_TGAC_v2_gene32180, Tp57577_TGAC_v2_gene35362, Tp57577_TGAC_v2_gene31987, Tp57577_TGAC_v2_gene32892, Tp57577_TGAC_v2_gene38602, Tp57577_TGAC_v2_gene26759, Tp57577_TGAC_v2_gene9850, Tp57577_TGAC_v2_gene4661, Tp57577_TGAC_v2_gene30012, Tp57577_TGAC_v2_gene974, Tp57577_TGAC_v2_gene27783, Tp57577_TGAC_v2_gene35712, Tp57577_TGAC_v2_gene35811, Tp57577_TGAC_v2_gene34825, Tp57577_TGAC_v2_gene5007, Tp57577_TGAC_v2_gene40575, Tp57577_TGAC_v2_gene3210, Tp57577_TGAC_v2_gene34218, Tp57577_TGAC_v2_gene13339, Tp57577_TGAC_v2_gene22028,
Tp57577_TGAC_v2_gene21594, Tp57577_TGAC_v2_gene35352, Tp57577_TGAC_v2_gene14825, Tp57577_TGAC_v2_gene33792, Tp57577_TGAC_v2_gene27242, Tp57577_TGAC_v2_gene17868, Tp57577_TGAC_v2_gene31906, Tp57577_TGAC_v2_gene25698, Tp57577_TGAC_v2_gene28693, Tp57577_TGAC_v2_gene17699, Tp57577_TGAC_v2_gene12466, Tp57577_TGAC_v2_gene13160, Tp57577_TGAC_v2_gene38255, Tp57577_TGAC_v2_gene4672, Tp57577_TGAC_v2_gene30222, Tp57577_TGAC_v2_gene34656, Tp57577_TGAC_v2_gene8056, Tp57577_TGAC_v2_gene37053, Tp57577_TGAC_v2_gene121, Tp57577_TGAC_v2_gene13822, Tp57577_TGAC_v2_gene25832, Tp57577_TGAC_v2_gene2718, Tp57577_TGAC_v2_gene11701, Tp57577_TGAC_v2_gene12263, Tp57577_TGAC_v2_gene3665,
Tp57577_TGAC_v2_gene31761, Tp57577_TGAC_v2_gene31422, Tp57577_TGAC_v2_gene20224, Tp57577_TGAC_v2_gene25908, Tp57577_TGAC_v2_gene21611, Tp57577_TGAC_v2_gene9766, Tp57577_TGAC_v2_gene19552, Tp57577_TGAC_v2_gene2188, Tp57577_TGAC_v2_gene27155, Tp57577_TGAC_v2_gene17254, Tp57577_TGAC_v2_gene1178, Tp57577_TGAC_v2_gene22665, Tp57577_TGAC_v2_gene30751, Tp57577_TGAC_v2_gene22414, Tp57577_TGAC_v2_gene11226, Tp57577_TGAC_v2_gene38788, Tp57577_TGAC_v2_gene18819, Tp57577_TGAC_v2_gene34240, Tp57577_TGAC_v2_gene24003, Tp57577_TGAC_v2_gene37507, Tp57577_TGAC_v2_gene4605, Tp57577_TGAC_v2_gene798, Tp57577_TGAC_v2_gene8328, Tp57577_TGAC_v2_gene14875, Tp57577_TGAC_v2_gene36105,
Tp57577_TGAC_v2_gene40445, Tp57577_TGAC_v2_gene35609, Tp57577_TGAC_v2_gene1045, Tp57577_TGAC_v2_gene25668, Tp57577_TGAC_v2_gene53, Tp57577_TGAC_v2_gene9406, Tp57577_TGAC_v2_gene21826, Tp57577_TGAC_v2_gene4869, Tp57577_TGAC_v2_gene30715, Tp57577_TGAC_v2_gene12273, Tp57577_TGAC_v2_gene7573, Tp57577_TGAC_v2_gene26784, Tp57577_TGAC_v2_gene14838, Tp57577_TGAC_v2_gene16078, Tp57577_TGAC_v2_gene34797, Tp57577_TGAC_v2_gene1857, Tp57577_TGAC_v2_gene34120, Tp57577_TGAC_v2_gene29083, Tp57577_TGAC_v2_gene23696, Tp57577_TGAC_v2_gene38679, Tp57577_TGAC_v2_gene19806, Tp57577_TGAC_v2_gene29952, Tp57577_TGAC_v2_gene6659, Tp57577_TGAC_v2_gene7505, Tp57577_TGAC_v2_gene24113,
Tp57577_TGAC_v2_gene15195, Tp57577_TGAC_v2_gene8250, Tp57577_TGAC_v2_gene20849, Tp57577_TGAC_v2_gene36890, Tp57577_TGAC_v2_gene36789, Tp57577_TGAC_v2_gene24015, Tp57577_TGAC_v2_gene18106, Tp57577_TGAC_v2_gene27982, Tp57577_TGAC_v2_gene1797, Tp57577_TGAC_v2_gene25923, Tp57577_TGAC_v2_gene14347, Tp57577_TGAC_v2_gene3211, Tp57577_TGAC_v2_gene27879, Tp57577_TGAC_v2_gene14195, Tp57577_TGAC_v2_gene10674, Tp57577_TGAC_v2_gene22668, Tp57577_TGAC_v2_gene25273, Tp57577_TGAC_v2_gene38877, Tp57577_TGAC_v2_gene37945, Tp57577_TGAC_v2_gene33208, Tp57577_TGAC_v2_gene774, Tp57577_TGAC_v2_gene18537, Tp57577_TGAC_v2_gene3136, Tp57577_TGAC_v2_gene1880, Tp57577_TGAC_v2_gene33101,
Tp57577_TGAC_v2_gene23202, Tp57577_TGAC_v2_gene16936, Tp57577_TGAC_v2_gene7011, Tp57577_TGAC_v2_gene25726, Tp57577_TGAC_v2_gene25188, Tp57577_TGAC_v2_gene19608, Tp57577_TGAC_v2_gene23828, Tp57577_TGAC_v2_gene30352, Tp57577_TGAC_v2_gene37849, Tp57577_TGAC_v2_gene21537, Tp57577_TGAC_v2_gene36832, Tp57577_TGAC_v2_gene16569, Tp57577_TGAC_v2_gene6414, Tp57577_TGAC_v2_gene35919, Tp57577_TGAC_v2_gene31976, Tp57577_TGAC_v2_gene20024, Tp57577_TGAC_v2_gene39936, Tp57577_TGAC_v2_gene40262, Tp57577_TGAC_v2_gene25665, Tp57577_TGAC_v2_gene17044, Tp57577_TGAC_v2_gene21304, Tp57577_TGAC_v2_gene5087, Tp57577_TGAC_v2_gene2105, Tp57577_TGAC_v2_gene21947, Tp57577_TGAC_v2_gene38875,
Tp57577_TGAC_v2_gene10866, Tp57577_TGAC_v2_gene12276, Tp57577_TGAC_v2_gene16785, Tp57577_TGAC_v2_gene21113, Tp57577_TGAC_v2_gene31270, Tp57577_TGAC_v2_gene13331, Tp57577_TGAC_v2_gene20329, Tp57577_TGAC_v2_gene24058, Tp57577_TGAC_v2_gene26921, Tp57577_TGAC_v2_gene26298, Tp57577_TGAC_v2_gene23441, Tp57577_TGAC_v2_gene26782, Tp57577_TGAC_v2_gene36909, Tp57577_TGAC_v2_gene33148, Tp57577_TGAC_v2_gene32347, Tp57577_TGAC_v2_gene4926, Tp57577_TGAC_v2_gene10560, Tp57577_TGAC_v2_gene9472, Tp57577_TGAC_v2_gene21338, Tp57577_TGAC_v2_gene35916, Tp57577_TGAC_v2_gene30167, Tp57577_TGAC_v2_gene33151, Tp57577_TGAC_v2_gene39948, Tp57577_TGAC_v2_gene5195, Tp57577_TGAC_v2_gene13022,
Tp57577_TGAC_v2_gene585, Tp57577_TGAC_v2_gene31756, Tp57577_TGAC_v2_gene2390, Tp57577_TGAC_v2_gene30764, Tp57577_TGAC_v2_gene3489, Tp57577_TGAC_v2_gene25776, Tp57577_TGAC_v2_gene30244, Tp57577_TGAC_v2_gene5141, Tp57577_TGAC_v2_gene5889, Tp57577_TGAC_v2_gene40728, Tp57577_TGAC_v2_gene34255, Tp57577_TGAC_v2_gene10580, Tp57577_TGAC_v2_gene22412, Tp57577_TGAC_v2_gene11814, Tp57577_TGAC_v2_gene12337, Tp57577_TGAC_v2_gene7319, Tp57577_TGAC_v2_gene7931, Tp57577_TGAC_v2_gene14810, Tp57577_TGAC_v2_gene122, Tp57577_TGAC_v2_gene5762, Tp57577_TGAC_v2_gene34523, Tp57577_TGAC_v2_gene38084, Tp57577_TGAC_v2_gene12065, Tp57577_TGAC_v2_gene21814, Tp57577_TGAC_v2_gene12367,
Tp57577_TGAC_v2_gene32444, Tp57577_TGAC_v2_gene38440, Tp57577_TGAC_v2_gene38639, Tp57577_TGAC_v2_gene10972, Tp57577_TGAC_v2_gene15136, Tp57577_TGAC_v2_gene21042, Tp57577_TGAC_v2_gene39881, Tp57577_TGAC_v2_gene24935, Tp57577_TGAC_v2_gene17026, Tp57577_TGAC_v2_gene26260, Tp57577_TGAC_v2_gene6542, Tp57577_TGAC_v2_gene13429, Tp57577_TGAC_v2_gene16232, Tp57577_TGAC_v2_gene30067, Tp57577_TGAC_v2_gene29205, Tp57577_TGAC_v2_gene16487, Tp57577_TGAC_v2_gene10373, Tp57577_TGAC_v2_gene26187, Tp57577_TGAC_v2_gene31765, Tp57577_TGAC_v2_gene25361, Tp57577_TGAC_v2_gene5210, Tp57577_TGAC_v2_gene26251, Tp57577_TGAC_v2_gene40549, Tp57577_TGAC_v2_gene36513, Tp57577_TGAC_v2_gene20906,
Tp57577_TGAC_v2_gene25987, Tp57577_TGAC_v2_gene4473, Tp57577_TGAC_v2_gene17694, Tp57577_TGAC_v2_gene36717, Tp57577_TGAC_v2_gene24091, Tp57577_TGAC_v2_gene27340, Tp57577_TGAC_v2_gene11237, Tp57577_TGAC_v2_gene8954, Tp57577_TGAC_v2_gene35726, Tp57577_TGAC_v2_gene33043, Tp57577_TGAC_v2_gene26230, Tp57577_TGAC_v2_gene37896, Tp57577_TGAC_v2_gene27954, Tp57577_TGAC_v2_gene15313, Tp57577_TGAC_v2_gene14780, Tp57577_TGAC_v2_gene39658, Tp57577_TGAC_v2_gene12390, Tp57577_TGAC_v2_gene22350, Tp57577_TGAC_v2_gene8003, Tp57577_TGAC_v2_gene6695, Tp57577_TGAC_v2_gene3196, Tp57577_TGAC_v2_gene39688, Tp57577_TGAC_v2_gene32049, Tp57577_TGAC_v2_gene5935, Tp57577_TGAC_v2_gene34104,
Tp57577_TGAC_v2_gene22626, Tp57577_TGAC_v2_gene12115, Tp57577_TGAC_v2_gene31647, Tp57577_TGAC_v2_gene36782, Tp57577_TGAC_v2_gene15663, Tp57577_TGAC_v2_gene30568, Tp57577_TGAC_v2_gene31356, Tp57577_TGAC_v2_gene10190, Tp57577_TGAC_v2_gene33881, Tp57577_TGAC_v2_gene34443, Tp57577_TGAC_v2_gene16888, Tp57577_TGAC_v2_gene13919, Tp57577_TGAC_v2_gene24079, Tp57577_TGAC_v2_gene17482, Tp57577_TGAC_v2_gene21168, Tp57577_TGAC_v2_gene13254, Tp57577_TGAC_v2_gene6943, Tp57577_TGAC_v2_gene28301, Tp57577_TGAC_v2_gene6648, Tp57577_TGAC_v2_gene10476, Tp57577_TGAC_v2_gene5036, Tp57577_TGAC_v2_gene26732, Tp57577_TGAC_v2_gene1299, Tp57577_TGAC_v2_gene27622, Tp57577_TGAC_v2_gene19567,
Tp57577_TGAC_v2_gene2003, Tp57577_TGAC_v2_gene31435, Tp57577_TGAC_v2_gene10069, Tp57577_TGAC_v2_gene39650, Tp57577_TGAC_v2_gene27856, Tp57577_TGAC_v2_gene711, Tp57577_TGAC_v2_gene20702, Tp57577_TGAC_v2_gene19954, Tp57577_TGAC_v2_gene35530, Tp57577_TGAC_v2_gene27322, Tp57577_TGAC_v2_gene23890, Tp57577_TGAC_v2_gene13535, Tp57577_TGAC_v2_gene6467, Tp57577_TGAC_v2_gene11249, Tp57577_TGAC_v2_gene33603, Tp57577_TGAC_v2_gene22143, Tp57577_TGAC_v2_gene2660, Tp57577_TGAC_v2_gene23080, Tp57577_TGAC_v2_gene28864, Tp57577_TGAC_v2_gene12311, Tp57577_TGAC_v2_gene10759, Tp57577_TGAC_v2_gene36992, Tp57577_TGAC_v2_gene18002, Tp57577_TGAC_v2_gene28161, Tp57577_TGAC_v2_gene31318,
Tp57577_TGAC_v2_gene9402, Tp57577_TGAC_v2_gene8166, Tp57577_TGAC_v2_gene7013, Tp57577_TGAC_v2_gene5962, Tp57577_TGAC_v2_gene34133, Tp57577_TGAC_v2_gene22189, Tp57577_TGAC_v2_gene27131, Tp57577_TGAC_v2_gene29220, Tp57577_TGAC_v2_gene1707, Tp57577_TGAC_v2_gene14569, Tp57577_TGAC_v2_gene33426, Tp57577_TGAC_v2_gene14678, Tp57577_TGAC_v2_gene23865, Tp57577_TGAC_v2_gene34057, Tp57577_TGAC_v2_gene21828, Tp57577_TGAC_v2_gene32282, Tp57577_TGAC_v2_gene10163, Tp57577_TGAC_v2_gene22405, Tp57577_TGAC_v2_gene33809, Tp57577_TGAC_v2_gene5770, Tp57577_TGAC_v2_gene14224, Tp57577_TGAC_v2_gene5151, Tp57577_TGAC_v2_gene16659, Tp57577_TGAC_v2_gene11334, Tp57577_TGAC_v2_gene3745,
Tp57577_TGAC_v2_gene25184, Tp57577_TGAC_v2_gene24485, Tp57577_TGAC_v2_gene12118, Tp57577_TGAC_v2_gene40566, Tp57577_TGAC_v2_gene30860, Tp57577_TGAC_v2_gene6732, Tp57577_TGAC_v2_gene5975, Tp57577_TGAC_v2_gene2163, Tp57577_TGAC_v2_gene1967, Tp57577_TGAC_v2_gene5981, Tp57577_TGAC_v2_gene36769, Tp57577_TGAC_v2_gene23647, Tp57577_TGAC_v2_gene22420, Tp57577_TGAC_v2_gene38857, Tp57577_TGAC_v2_gene26468, Tp57577_TGAC_v2_gene20766, Tp57577_TGAC_v2_gene26549, Tp57577_TGAC_v2_gene36190, Tp57577_TGAC_v2_gene15166, Tp57577_TGAC_v2_gene33325, Tp57577_TGAC_v2_gene17376, Tp57577_TGAC_v2_gene8510, Tp57577_TGAC_v2_gene15487, Tp57577_TGAC_v2_gene14710, Tp57577_TGAC_v2_gene10697,
Tp57577_TGAC_v2_gene28020, Tp57577_TGAC_v2_gene25320, Tp57577_TGAC_v2_gene25986, Tp57577_TGAC_v2_gene38353, Tp57577_TGAC_v2_gene14789, Tp57577_TGAC_v2_gene10837, Tp57577_TGAC_v2_gene1156, Tp57577_TGAC_v2_gene1622, Tp57577_TGAC_v2_gene38847, Tp57577_TGAC_v2_gene11667, Tp57577_TGAC_v2_gene356, Tp57577_TGAC_v2_gene22410, Tp57577_TGAC_v2_gene10708, Tp57577_TGAC_v2_gene11826, Tp57577_TGAC_v2_gene24469, Tp57577_TGAC_v2_gene30838, Tp57577_TGAC_v2_gene38238, Tp57577_TGAC_v2_gene4667, Tp57577_TGAC_v2_gene21189, Tp57577_TGAC_v2_gene23804, Tp57577_TGAC_v2_gene15082, Tp57577_TGAC_v2_gene25539, Tp57577_TGAC_v2_gene12181, Tp57577_TGAC_v2_gene29889, Tp57577_TGAC_v2_gene1448,
Tp57577_TGAC_v2_gene2995, Tp57577_TGAC_v2_gene37787, Tp57577_TGAC_v2_gene10828, Tp57577_TGAC_v2_gene7953, Tp57577_TGAC_v2_gene31583, Tp57577_TGAC_v2_gene5132, Tp57577_TGAC_v2_gene15679, Tp57577_TGAC_v2_gene4355, Tp57577_TGAC_v2_gene32941, Tp57577_TGAC_v2_gene12604, Tp57577_TGAC_v2_gene19036, Tp57577_TGAC_v2_gene30525, Tp57577_TGAC_v2_gene13712, Tp57577_TGAC_v2_gene31538, Tp57577_TGAC_v2_gene29324, Tp57577_TGAC_v2_gene26944, Tp57577_TGAC_v2_gene930, Tp57577_TGAC_v2_gene2614, Tp57577_TGAC_v2_gene37744, Tp57577_TGAC_v2_gene26919, Tp57577_TGAC_v2_gene33470, Tp57577_TGAC_v2_gene6678, Tp57577_TGAC_v2_gene10692, Tp57577_TGAC_v2_gene8035, Tp57577_TGAC_v2_gene13292,
Tp57577_TGAC_v2_gene5227, Tp57577_TGAC_v2_gene9726, Tp57577_TGAC_v2_gene17880, Tp57577_TGAC_v2_gene27531, Tp57577_TGAC_v2_gene3237, Tp57577_TGAC_v2_gene3537, Tp57577_TGAC_v2_gene2596, Tp57577_TGAC_v2_gene1791, Tp57577_TGAC_v2_gene26847, Tp57577_TGAC_v2_gene35277, Tp57577_TGAC_v2_gene8471, Tp57577_TGAC_v2_gene24382, Tp57577_TGAC_v2_gene10677, Tp57577_TGAC_v2_gene34325, Tp57577_TGAC_v2_gene19879, Tp57577_TGAC_v2_gene28286, Tp57577_TGAC_v2_gene20348, Tp57577_TGAC_v2_gene33102, Tp57577_TGAC_v2_gene21160, Tp57577_TGAC_v2_gene19326, Tp57577_TGAC_v2_gene15658, Tp57577_TGAC_v2_gene30657, Tp57577_TGAC_v2_gene30756, Tp57577_TGAC_v2_gene21265, Tp57577_TGAC_v2_gene4809,
Tp57577_TGAC_v2_gene22385, Tp57577_TGAC_v2_gene10406, Tp57577_TGAC_v2_gene24498, Tp57577_TGAC_v2_gene5436, Tp57577_TGAC_v2_gene3565, Tp57577_TGAC_v2_gene23365, Tp57577_TGAC_v2_gene33222, Tp57577_TGAC_v2_gene25828, Tp57577_TGAC_v2_gene7759, Tp57577_TGAC_v2_gene28236, Tp57577_TGAC_v2_gene9945, Tp57577_TGAC_v2_gene9904, Tp57577_TGAC_v2_gene33934, Tp57577_TGAC_v2_gene15368, Tp57577_TGAC_v2_gene22956, Tp57577_TGAC_v2_gene37374, Tp57577_TGAC_v2_gene34183, Tp57577_TGAC_v2_gene12444, Tp57577_TGAC_v2_gene15757, Tp57577_TGAC_v2_gene3570, Tp57577_TGAC_v2_gene37566, Tp57577_TGAC_v2_gene28703, Tp57577_TGAC_v2_gene24255, Tp57577_TGAC_v2_gene11869, Tp57577_TGAC_v2_gene22318,
Tp57577_TGAC_v2_gene26292, Tp57577_TGAC_v2_gene27344, Tp57577_TGAC_v2_gene10024, Tp57577_TGAC_v2_gene33471, Tp57577_TGAC_v2_gene36203, Tp57577_TGAC_v2_gene36177, Tp57577_TGAC_v2_gene30281, Tp57577_TGAC_v2_gene8993, Tp57577_TGAC_v2_gene39878, Tp57577_TGAC_v2_gene28666, Tp57577_TGAC_v2_gene25179, Tp57577_TGAC_v2_gene21668, Tp57577_TGAC_v2_gene11373, Tp57577_TGAC_v2_gene21587, Tp57577_TGAC_v2_gene35762, Tp57577_TGAC_v2_gene7961, Tp57577_TGAC_v2_gene30939, Tp57577_TGAC_v2_gene760, Tp57577_TGAC_v2_gene9518, Tp57577_TGAC_v2_gene18691, Tp57577_TGAC_v2_gene23633, Tp57577_TGAC_v2_gene3061, Tp57577_TGAC_v2_gene12822, Tp57577_TGAC_v2_gene33998, Tp57577_TGAC_v2_gene37751

Regulon: Tp57577_TGAC_v2_gene4035 targets
